MapMan bin: RNA biosynthesis > transcriptional regulation > transcriptional repression
Species: Saccharum spontaneum
Database: MapMan bin assignment (PLAZA 5.0)
Identifier: 15.5.51
Parent bin: RNA biosynthesis > transcriptional regulation
Child terms with annotated genes: RNA biosynthesis > transcriptional regulation > transcriptional repression > transcriptional co-repressor (TPL/TPR) (5); RNA biosynthesis > transcriptional regulation > transcriptional repression > transcriptional co-repressor (ECAP) (5); RNA biosynthesis > transcriptional regulation > transcriptional repression > transcriptional co-repressor (AFP/NINJA) (14); RNA biosynthesis > transcriptional regulation > transcriptional repression > transcriptional repressor (TIE/SPL) (13); RNA biosynthesis > transcriptional regulation > transcriptional repression > transcriptional repressor (NF-X1) (9); RNA biosynthesis > transcriptional regulation > transcriptional repression > LEUNIG-SEUSS repressor complex (32)

RNA biosynthesis > transcriptional regulation > transcriptional repression > transcriptional co-repressor (TPL/TPR) (5):
- Sspon.01G0006700-1A
- Sspon.01G0006700-3D
- Sspon.03G0017500-1A
- Sspon.06G0010720-2B
- Sspon.06G0010720-3D

RNA biosynthesis > transcriptional regulation > transcriptional repression > transcriptional co-repressor (ECAP) (5):
Sspon.04G0014440-1T, Sspon.04G0014440-3D, Sspon.04G0033450-1C, Sspon.04G0014440-1A, Sspon.04G0014440-2C

RNA biosynthesis > transcriptional regulation > transcriptional repression > transcriptional co-repressor (AFP/NINJA) (14):
- Sspon.01G0006250-1A
- Sspon.01G0006250-1P
- Sspon.01G0006250-2B
- Sspon.01G0006250-2P
- Sspon.01G0006250-3D
- Sspon.01G0006250-3P
- Sspon.01G0012490-1A
- Sspon.01G0040490-2C
- Sspon.02G0003810-1A
- Sspon.02G0003810-2B
- Sspon.02G0003810-3C
- Sspon.07G0002420-1A
- Sspon.07G0002420-1P
- Sspon.07G0002420-2B

RNA biosynthesis > transcriptional regulation > transcriptional repression > transcriptional repressor (TIE/SPL) (13):
- Sspon.01G0010850-1A
- Sspon.01G0010860-1T
- Sspon.03G0023880-1A
- Sspon.03G0023880-2B
- Sspon.03G0023880-3D
- Sspon.03G0024850-1A
- Sspon.03G0024850-2B
- Sspon.03G0024850-3D
- Sspon.07G0002360-1A
- Sspon.07G0002360-1P
- Sspon.07G0002360-3C
- Sspon.07G0004730-1A
- Sspon.07G0004730-2D

RNA biosynthesis > transcriptional regulation > transcriptional repression > transcriptional repressor (NF-X1) (9):
- Sspon.04G0021600-1B
- Sspon.08G0010650-1A
- Sspon.08G0010650-1P
- Sspon.08G0010650-2P
- Sspon.03G0021120-1T
- Sspon.03G0021120-1P
- Sspon.03G0021120-1A
- Sspon.08G0010650-3C
- Sspon.08G0010650-2B

RNA biosynthesis > transcriptional regulation > transcriptional repression > LEUNIG-SEUSS repressor complex (32):
Sspon.02G0023810-2C Sspon.07G0019810-4D Sspon.03G0041930-1C Sspon.03G0011690-2B Sspon.01G0033840-2B Sspon.01G0033840-3C Sspon.01G0033840-1A Sspon.03G0011700-4D Sspon.07G0019810-1A Sspon.07G0019810-3C Sspon.03G0011700-2B Sspon.03G0022030-1A Sspon.05G0017170-1A Sspon.02G0023810-1A Sspon.04G0030800-1P Sspon.03G0011700-3C Sspon.03G0011690-1A Sspon.05G0017170-2C Sspon.08G0016960-1A Sspon.07G0019820-1A Sspon.04G0030800-1C Sspon.04G0030800-2D Sspon.03G0022030-2D Sspon.08G0016960-2B Sspon.03G0041930-2D
Sspon.08G0016960-3D Sspon.05G0017170-3D Sspon.03G0011700-1A Sspon.07G0036420-1D Sspon.01G0061070-1D Sspon.02G0023810-3D Sspon.01G0033840-4D
